MapMan bin: Coenzyme metabolism > molybdenum cofactor biosynthesis
Species: Lotus japonicus
Database: MapMan bin assignment (MapMan store resource 543)
Identifier: 7.1
Parent bin: Coenzyme metabolism
Child terms with annotated genes: Coenzyme metabolism > molybdenum cofactor biosynthesis > precursor Z biosynthesis (2); Coenzyme metabolism > molybdenum cofactor biosynthesis > molybdopterin biosynthesis (4); Coenzyme metabolism > molybdenum cofactor biosynthesis > molybdenum ion insertion (1); Coenzyme metabolism > molybdenum cofactor biosynthesis > modification (1)

Coenzyme metabolism > molybdenum cofactor biosynthesis > precursor Z biosynthesis (2):
- lotjagi5g1v0353300
- lotjagi3g1v0127600

Coenzyme metabolism > molybdenum cofactor biosynthesis > molybdopterin biosynthesis (4):
lotjagi1g1v0025600 lotjagi3g1v0328000 lotjagi6g1v0177300 lotjagi6g1v0186100

Coenzyme metabolism > molybdenum cofactor biosynthesis > molybdenum ion insertion (1):
- lotjagi1g1v0059300

Coenzyme metabolism > molybdenum cofactor biosynthesis > modification (1):
- lotjagi3g1v0054500
